# Taurine and hypotaurine metabolism - Sphingomonas radiodurans
KEGG pathway srad00430
Organism: Sphingomonas radiodurans (Prokaryotes > Bacteria > Alphaproteobacteria > Sphingomonas)
Genes are placed on KEGG's reference pathway by orthology. The organism may not use every step.
Class: Metabolism > Metabolism of other amino acids

Reactions
Acetyl phosphate <=> Acetate. ATP + Acetate <=> ADP + Acetyl phosphate (R00315, EC 2.7.2.1). Catalysed by acetate kinase: LLW23_07070.
L-Glutamate => 2-Oxoglutarate. L-Glutamate + NAD+ + H2O <=> 2-Oxoglutarate + Ammonia + NADH + H+ (R00243, EC 1.4.1.2). Catalysed by glutamate dehydrogenase: LLW23_10455.
Taurine => 5-L-Glutamyl-taurine. (5-L-Glutamyl)-peptide + Taurine <=> Peptide + 5-L-Glutamyl-taurine (R01687, EC 2.3.2.2). Catalysed by gamma-glutamyltranspeptidase / glutathione hydrolase: LLW23_02110.
L-Alanine <=> Pyruvate. L-Alanine + NAD+ + H2O <=> Pyruvate + Ammonia + NADH + H+ (R00396, EC 1.4.1.1). Catalysed by alanine dehydrogenase: ald (LLW23_15235).
